# HOXB8
Organism: Homo sapiens
Evidence: text mining, prediction, high-throughput screens or automatic expansion of pathway diagrams; not curated as such by hand
Identifier: P17481
Protein name: Homeobox protein Hox-B8

Text-mined or predicted regulation:
1. ARID4B (AT-rich interactive domain-containing protein 4B) represses transcription of HOXB8 [GEREDB; PMID 18728284]
2. Transcription factors without a cited paper, each regulates transcription of HOXB8: CTBP2, SUZ12, TCF12 [ENCODE-proximal]; CTCF, EGR1 [PAZAR, DoRothEA confidence D]; CXXC4, PCGF2 [ReMap, DoRothEA confidence D]; E2F1 [RegNetwork, TRED, DoRothEA confidence D]